Organism: Glycine max
Source: MapMan bin assignment (MapMan store resource 533)

Genes assigned to this bin (4):
- LOC100798514 (transcription initiation factor TFIID subunit 4b)
- LOC100797127 (transcription initiation factor TFIID subunit 4b)
- LOC100783067 (transcription initiation factor TFIID subunit 4b)
- LOC100795389 (transcription initiation factor TFIID subunit 4b)

MapMan bin: RNA biosynthesis > RNA polymerase II-dependent transcription > transcription co-activation > TFIId complex > component TAF4
Identifier: 15.3.4.2.4
Parent bin: RNA biosynthesis > RNA polymerase II-dependent transcription > transcription co-activation > TFIId complex
